Prubens (Penicillium-GEMs): superpathway of tetracycline and oxytetracycline biosynthesis
Organism: Penicillium rubens
3 reactions and 1 gene.
The model file names no subsystems; reactions are grouped by the subsystem or pathway that their identifiers have in BiGG, VMH, KEGG or MetaCyc, so a group may be only a fragment of its pathway.

- 4-hydroxy-6-methylpretetramide + NADPH + oxygen + H+ → H2O + 4-dedimethylamino-4-oxo-anhydrotetracycline + NADP+ in the CCO-CYTOSOL. no name ENZRXN-25029, encoded by N7525_010084.
- NADPH + anhydrotetracycline + oxygen + H+ → H2O + NADP+ + 12-dehydrotetracycline in the CCO-CYTOSOL. no name ENZRXN-25033, encoded by N7525_010084.
- H+ + oxygen + NADPH + 12-dehydrotetracycline → 5a,11a-dehydrooxytetracycline + H2O + NADP+ in the CCO-CYTOSOL. no name ENZRXN-25036, encoded by N7525_010084.